Organism: Setaria viridis
Source: MapMan bin assignment (PLAZA 5.0)

Genes assigned to this bin (2):
- LOC117848465 (glutamine--tRNA ligase)
- LOC117857020 (glutamine--tRNA ligase)

MapMan bin: Protein biosynthesis > aminoacyl-tRNA synthetase activities > glutamine-tRNA ligase
Identifier: 17.2.6
Parent bin: Protein biosynthesis > aminoacyl-tRNA synthetase activities
